L-isoleucine biosynthesis in Phyllobacterium trifolii

Class: Amino-acid biosynthesis. Proteins placed by automatic annotation (unreviewed entries).

Sub-pathway: 2-oxobutanoate from L-threonine
Step 1 of 1: threonine ammonia-lyase (EC 4.3.1.19). Genes: ilvA (FHS21_004050, A0A839U956)
  L-threonine = 2-oxobutanoate + NH4(+) [RHEA:22108]

Sub-pathway: 2-oxobutanoate from pyruvate
Step 1 of 3: (R)-citramalate synthase (EC 2.3.3.21). Genes: FHS21_000471 (A0A839U0G8)
  pyruvate + acetyl-CoA + H2O = (3R)-citramalate + CoA + H(+) [RHEA:19045]

Sub-pathway: L-isoleucine from 2-oxobutanoate
Step 1 of 4: acetolactate synthase (EC 2.2.1.6). Genes: FHS21_003720 (A0A839UBJ6), FHS21_003721 (A0A839UBK4)
  2 pyruvate + H(+) = (2S)-2-acetolactate + CO2 [RHEA:25249]
Step 2 of 4: ketol-acid reductoisomerase (NADP(+)) (EC 1.1.1.86); ketol-acid reductoisomerase [NAD(P)(+)] (EC 1.1.1.383). Genes: ilvC (FHS21_003731, A0A839UBL4)
  (2R)-2,3-dihydroxy-3-methylbutanoate + NADP(+) = (2S)-2-acetolactate + NADPH + H(+) [RHEA:22068]
  (2R,3R)-2,3-dihydroxy-3-methylpentanoate + NADP(+) = (S)-2-ethyl-2-hydroxy-3-oxobutanoate + NADPH + H(+) [RHEA:13493]
Step 3 of 4: dihydroxy-acid dehydratase (EC 4.2.1.9). Genes: ilvD (FHS21_004227, A0A839UCX8)
  (2R,3R)-2,3-dihydroxy-3-methylpentanoate = (S)-3-methyl-2-oxopentanoate + H2O [RHEA:27694]
  (2R)-2,3-dihydroxy-3-methylbutanoate = 3-methyl-2-oxobutanoate + H2O [RHEA:24809]
Step 4 of 4: branched-chain-amino-acid transaminase (EC 2.6.1.42). Genes: ilvE (FHS21_001561, A0A839U2D6)
  L-valine + 2-oxoglutarate = 3-methyl-2-oxobutanoate + L-glutamate [RHEA:24813]
  L-leucine + 2-oxoglutarate = 4-methyl-2-oxopentanoate + L-glutamate [RHEA:18321]
  L-isoleucine + 2-oxoglutarate = (S)-3-methyl-2-oxopentanoate + L-glutamate [RHEA:24801]
